A KEGG organism pathway
Organism: Actinoplanes oblitus (Prokaryotes > Bacteria > Actinomycetota > Actinoplanes)
Projected from a reference pathway through KEGG orthologs, so not all of it need apply to this organism.
Only part of this genome's gene assignments is listed here.

Reaction sequence 1:
Step 1: D-Glucose 1-phosphate => dTDP-glucose. dTTP + D-Glucose 1-phosphate <=> Diphosphate + dTDP-glucose (R02328, EC 2.7.7.24). Catalysed by glucose-1-phosphate thymidylyltransferase: rfbA (ACTOB_003209).
Step 2: dTDP-glucose => dTDP-4-oxo-6-deoxy-D-glucose. dTDP-glucose <=> dTDP-4-oxo-6-deoxy-D-glucose + H2O (R06513, EC 4.2.1.46). Catalysed by dTDP-glucose 4,6-dehydratase: rfbB (ACTOB_003208).
Step 3: dTDP-4-oxo-6-deoxy-D-glucose <=> dTDP-4-dehydro-beta-L-rhamnose (R06514, EC 5.1.3.13). Catalysed by dTDP-4-dehydrorhamnose 3,5-epimerase: rfbC (ACTOB_003210).
Step 4: dTDP-4-dehydro-beta-L-rhamnose => dTDP-L-rhamnose. dTDP-L-rhamnose + NADP+ <=> dTDP-4-dehydro-beta-L-rhamnose + NADPH + H+ (R02777, EC 1.1.1.133). Catalysed by dTDP-4-dehydrorhamnose reductase: rfbD (ACTOB_003207), ACTOB_004593.

Further reactions:
UDP-N-acetyl-alpha-D-glucosamine => UDP-2-acetamido-2,6-dideoxy-beta-L-arabino-hexos-4-ulose. UDP-N-acetyl-alpha-D-glucosamine <=> UDP-2-acetamido-2,6-dideoxy-beta-L-arabino-hexos-4-ulose + H2O (R09697, EC 4.2.1.115). Catalysed by UDP-N-acetylglucosamine 4,6-dehydratase: pseB (ACTOB_000374).
UDP-glucose => UDP-glucuronate. UDP-glucose + H2O + 2 NAD+ <=> UDP-glucuronate + 2 NADH + 2 H+ (R00286, EC 1.1.1.22). Catalysed by UDPglucose 6-dehydrogenase: ACTOB_002572, ACTOB_003212.
D-glycero-beta-D-manno-Heptose 7-phosphate => D-glycero-beta-D-manno-Heptose 1,7-bisphosphate. ATP + D-glycero-beta-D-manno-Heptose 7-phosphate <=> ADP + D-glycero-beta-D-manno-Heptose 1,7-bisphosphate (R05646, EC 2.7.1.167). Catalysed by D-beta-D-heptose 7-phosphate kinase / D-beta-D-heptose 1-phosphate adenosyltransferase: ACTOB_003128.
D-glycero-beta-D-manno-Heptose 1-phosphate => ADP-D-glycero-beta-D-manno-heptose. ATP + D-glycero-beta-D-manno-Heptose 1-phosphate <=> Diphosphate + ADP-D-glycero-beta-D-manno-heptose (R05644, EC 2.7.7.70). Catalysed by D-beta-D-heptose 7-phosphate kinase / D-beta-D-heptose 1-phosphate adenosyltransferase: ACTOB_003128.
CDP-3,6-dideoxy-D-glucose <=> CDP-3,6-dideoxy-D-mannose (R04266, EC 5.1.3.10). Catalysed by CDP-paratose 2-epimerase: ACTOB_007156.
UDP-N-acetyl-alpha-D-glucosamine => UDP-N-acetyl-2-amino-2-deoxy-D-glucuronate. UDP-N-acetyl-alpha-D-glucosamine + 2 NAD+ + H2O <=> UDP-N-acetyl-2-amino-2-deoxy-D-glucuronate + 2 NADH + 2 H+ (R00421, EC 1.1.1.136). Catalysed by UDP-N-acetyl-D-glucosamine dehydrogenase: ACTOB_006240, ACTOB_006328, ACTOB_007051, ACTOB_007572.
UDP-2-acetamido-3-amino-2,3-dideoxy-alpha-D-glucuronate => UDP-2,3-diacetamido-2,3-dideoxy-alpha-D-glucuronate. Acetyl-CoA + UDP-2-acetamido-3-amino-2,3-dideoxy-alpha-D-glucuronate <=> CoA + UDP-2,3-diacetamido-2,3-dideoxy-alpha-D-glucuronate (R10100, EC 2.3.1.201). Catalysed by UDP-2-acetamido-3-amino-2,3-dideoxy-glucuronate N-acetyltransferase: ACTOB_003239.
UDP-N-acetyl-alpha-D-glucosamine <=> UDP-N-acetyl-D-mannosamine (R00420, EC 5.1.3.14). Catalysed by UDP-N-acetylglucosamine 2-epimerase (non-hydrolysing): wecB (ACTOB_008078), wecB (ACTOB_008502).
D-Mannose 1-phosphate <=> GDP-mannose. GTP + D-Mannose 1-phosphate <=> Diphosphate + GDP-mannose (R00885, EC 2.7.7.13). Catalysed by mannose-1-phosphate guanylyltransferase: ACTOB_000871.
D-Glucose 1-phosphate <=> UDP-glucose. UTP + D-Glucose 1-phosphate <=> Diphosphate + UDP-glucose (R00289, EC 2.7.7.9). Catalysed by UTP--glucose-1-phosphate uridylyltransferase: ACTOB_008149.
N-Acetyl-alpha-D-glucosamine 1-phosphate => UDP-N-acetyl-alpha-D-glucosamine. UTP + N-Acetyl-alpha-D-glucosamine 1-phosphate <=> Diphosphate + UDP-N-acetyl-alpha-D-glucosamine (R00416, EC 2.7.7.23). Catalysed by bifunctional UDP-N-acetylglucosamine pyrophosphorylase / glucosamine-1-phosphate N-acetyltransferase: glmU (ACTOB_008126).

Name of this pathway: O-Antigen nucleotide sugar biosynthesis - Actinoplanes oblitus
KEGG pathway aou00541
Class: Metabolism > Glycan biosynthesis and metabolism

Modules complete in this genome:
dTDP-L-Rha biosynthesis, Glc-1P => dTDP-L-Rha (M00793)
